# Cell cycle organisation > mitosis and meiosis > meiotic recombination > DNA strand exchange > RAD51c-XRCC3 accessory DSB repair heterodimer

Organism: Acer truncatum
Source: MapMan bin assignment (PLAZA 5.0)

Cell cycle organisation > mitosis and meiosis > meiotic recombination > DNA strand exchange > RAD51c-XRCC3 accessory DSB repair heterodimer > component RAD51C (1):
Atru.chr5.288

Cell cycle organisation > mitosis and meiosis > meiotic recombination > DNA strand exchange > RAD51c-XRCC3 accessory DSB repair heterodimer > component XRCC3 (1):
- Atru.chr7.643

Identifier: 13.3.5.4.3
Parent bin: Cell cycle organisation > mitosis and meiosis > meiotic recombination > DNA strand exchange
Child terms with annotated genes: Cell cycle organisation > mitosis and meiosis > meiotic recombination > DNA strand exchange > RAD51c-XRCC3 accessory DSB repair heterodimer > component RAD51C (1); Cell cycle organisation > mitosis and meiosis > meiotic recombination > DNA strand exchange > RAD51c-XRCC3 accessory DSB repair heterodimer > component XRCC3 (1)
